A KEGG organism pathway
Organism: Xanthomonas phaseoli (Prokaryotes > Bacteria > other Gammaproteobacteria > Xanthomonas)
Genes are placed on KEGG's reference pathway by orthology. The organism may not use every step.

Reaction sequence 1 (genes listed for only part of it)
(1) Sulfur-carrier protein => Adenylyl-[sulfur-carrier protein]. Reaction R07459. No gene is listed for this step.
(2) Adenylyl-[sulfur-carrier protein] => Thiocarboxy-[sulfur-carrier protein]. Reaction R07461. No gene is listed for this step.
(3) New starting compound: L-Tyrosine => Iminoglycine. Reaction R10246. No gene is listed for this step.
(4) 1-Deoxy-D-xylulose 5-phosphate + Iminoglycine + Thiocarboxy-[sulfur-carrier protein] => 2-[(2R,5Z)-2-Carboxy-4-methylthiazol-5(2H)-ylidene]ethyl phosphate. 1-Deoxy-D-xylulose 5-phosphate + Iminoglycine + Thiocarboxy-[sulfur-carrier protein] <=> 2-[(2R,5Z)-2-Carboxy-4-methylthiazol-5(2H)-ylidene]ethyl phosphate + Sulfur-carrier protein + 2 H2O (R10247, EC 2.8.1.10). Catalysed by thiazole synthase: XppCFBP6546P_17720 (XppCFBP6546_17720).
(5) 2-[(2R,5Z)-2-Carboxy-4-methylthiazol-5(2H)-ylidene]ethyl phosphate => 2-(2-Carboxy-4-methylthiazol-5-yl)ethyl phosphate. Reaction R09977. No gene is listed for this step.
(6) New starting compound: Aminoimidazole ribotide => 4-Amino-2-methyl-5-(phosphooxymethyl)pyrimidine. Aminoimidazole ribotide + S-Adenosyl-L-methionine <=> 4-Amino-2-methyl-5-(phosphooxymethyl)pyrimidine + 5'-Deoxyadenosine + L-Methionine + Formate + CO (R03472, EC 4.1.99.17). Catalysed by phosphomethylpyrimidine synthase: thiC (XppCFBP6546_16960).
(7) 4-Amino-2-methyl-5-(phosphooxymethyl)pyrimidine => 4-Amino-5-hydroxymethyl-2-methylpyrimidine diphosphate. ATP + 4-Amino-2-methyl-5-(phosphooxymethyl)pyrimidine <=> ADP + 4-Amino-5-hydroxymethyl-2-methylpyrimidine diphosphate (R04509, EC 2.7.4.7). Catalysed by hydroxymethylpyrimidine/phosphomethylpyrimidine kinase: thiD (XppCFBP6546_19055).
(8) 4-Amino-5-hydroxymethyl-2-methylpyrimidine diphosphate + 2-(2-Carboxy-4-methylthiazol-5-yl)ethyl phosphate => Thiamin monophosphate. 4-Amino-5-hydroxymethyl-2-methylpyrimidine diphosphate + 2-(2-Carboxy-4-methylthiazol-5-yl)ethyl phosphate <=> Thiamin monophosphate + Diphosphate + CO2 (R10712, EC 2.5.1.3). Catalysed by thiamine-phosphate pyrophosphorylase: XppCFBP6546P_17130 (XppCFBP6546_17130).
(9) Thiamin monophosphate => Thiamin diphosphate. ATP + Thiamin monophosphate <=> ADP + Thiamin diphosphate (R00617, EC 2.7.4.16). Catalysed by thiamine-monophosphate kinase: thiL (XppCFBP6546_07675).

Reaction sequence 2 (genes listed for only part of it)
(1) 5-(2-Hydroxyethyl)-4-methylthiazole => 4-Methyl-5-(2-phosphooxyethyl)thiazole. Reaction R04448. No gene is listed for this step.
(2) New starting compound: 4-Amino-5-hydroxymethyl-2-methylpyrimidine => 4-Amino-2-methyl-5-(phosphooxymethyl)pyrimidine. ATP + 4-Amino-5-hydroxymethyl-2-methylpyrimidine <=> ADP + 4-Amino-2-methyl-5-(phosphooxymethyl)pyrimidine (R03471, EC 2.7.1.49). Catalysed by hydroxymethylpyrimidine/phosphomethylpyrimidine kinase: thiD.
(3) 4-Amino-2-methyl-5-(phosphooxymethyl)pyrimidine => 4-Amino-5-hydroxymethyl-2-methylpyrimidine diphosphate. Reaction R04509 (thiD), as in step 7 of reaction sequence 1.
(4) 4-Amino-5-hydroxymethyl-2-methylpyrimidine diphosphate + 4-Methyl-5-(2-phosphooxyethyl)thiazole => Thiamin monophosphate. 4-Amino-5-hydroxymethyl-2-methylpyrimidine diphosphate + 4-Methyl-5-(2-phosphooxyethyl)thiazole <=> Diphosphate + Thiamin monophosphate (R03223, EC 2.5.1.3). Catalysed by thiamine-phosphate pyrophosphorylase: XppCFBP6546P_17130.

Further reactions
- Thiamin monophosphate => Thiamine. Thiamin monophosphate + H2O <=> Thiamine + Orthophosphate (R02135, EC 3.1.3.1, 3.1.3.100). Catalysed by alkaline phosphatase: XppCFBP6546P_22085 (XppCFBP6546_22085); ribosome biogenesis GTPase / thiamine phosphate phosphatase: rsgA (XppCFBP6546_16715).
- Thiamin diphosphate => Thiamin monophosphate. Thiamin diphosphate + H2O <=> Thiamin monophosphate + Orthophosphate (R00615, EC 3.6.1.-). Catalysed by ribosome biogenesis GTPase / thiamine phosphate phosphatase: rsgA.
- Thiamin diphosphate => Thiamin triphosphate. Thiamin diphosphate + ADP <=> Thiamin triphosphate + AMP (R11319, EC 2.7.4.3). Catalysed by adenylate kinase: XppCFBP6546P_17010 (XppCFBP6546_17010).
- D-Glyceraldehyde 3-phosphate + Pyruvate => 1-Deoxy-D-xylulose 5-phosphate. Pyruvate + D-Glyceraldehyde 3-phosphate <=> 1-Deoxy-D-xylulose 5-phosphate + CO2 (R05636, EC 2.2.1.7). Catalysed by 1-deoxy-D-xylulose-5-phosphate synthase: dxs (XppCFBP6546_19570).

Compounds on the reference map, across all species
NAD+; Pyridoxal phosphate; Pyruvate; Glycine; Thiamin diphosphate; L-Tyrosine; L-Cysteine; D-Glyceraldehyde 3-phosphate; Thiamine; Thiamin monophosphate; 4-Amino-5-hydroxymethyl-2-methylpyrimidine; Thiamine acetic acid; Thiamin triphosphate; Aminoimidazole ribotide; 5-(2-Hydroxyethyl)-4-methylthiazole; 4-Methyl-5-(2-phosphooxyethyl)thiazole; 4-Amino-2-methyl-5-(phosphooxymethyl)pyrimidine; 4-Amino-5-hydroxymethyl-2-methylpyrimidine diphosphate; Thiamine aldehyde; 1-Deoxy-D-xylulose 5-phosphate; Iminoglycine; Sulfur-carrier protein; [Enzyme]-cysteine; [Enzyme]-S-sulfanylcysteine; Adenylyl-[sulfur-carrier protein]; Thiocarboxy-[sulfur-carrier protein]; N-Formyl-4-amino-5-aminomethyl-2-methylpyrimidine; 2-[(2R,5Z)-2-Carboxy-4-methylthiazol-5(2H)-ylidene]ethyl phosphate; 2-(2-Carboxy-4-methylthiazol-5-yl)ethyl phosphate; 4-Amino-5-aminomethyl-2-methylpyrimidine; ADP-5-ethyl-4-methylthiazole-2-carboxylate

Name of this pathway: Thiamine metabolism - Xanthomonas phaseoli
KEGG pathway xph00730
Class: Metabolism > Metabolism of cofactors and vitamins

Related pathways
- Glycolysis / Gluconeogenesis; Purine metabolism; Glycine, serine and threonine metabolism; Cysteine and methionine metabolism; Phenylalanine, tyrosine and tryptophan biosynthesis; Vitamin B6 metabolism
